microRNA family: miR-421-3p (seed UCAACAG)
Species: Rattus norvegicus
Database: TargetScanHuman 8.0
Description: Members: rno-miR-421-3p AUCAACAGACAUUAAUUGGG
Method: default predictions from seed matches in 3' UTRs; a lower score predicts stronger repression; sites lie in this species' sequence aligned to the human 3' UTR, and genes are matched by the human symbol

Cumulative weighted context++ score -0.4 or lower (11):
Atosa, Capn5, Cldn11, Ctdspl2, Hnrnpdl, Lrrc3b, Nabp1, Nadk, Ndfip1, Otud4, Rad54b

Score from -0.4 to -0.2 (57):
- Ado (2-aminoethanethiol dioxygenase)
- Akap7 (A-kinase anchoring protein 7)
- AL033381.1
- Ankrd13c (ankyrin repeat domain 13C)
- Ankrd17 (ankyrin repeat domain 17)
- Appbp2 (amyloid beta precursor protein binding protein 2)
- Arhgef9 (Cdc42 guanine nucleotide exchange factor 9)
- Arx (aristaless related homeobox)
- Bmf (Bcl2 modifying factor)
- Capza1 (capping actin protein of muscle Z-line subunit alpha 1)
- Casp3 (caspase 3)
- Ccdc117 (coiled-coil domain containing 117)
- Crim1 (cysteine rich transmembrane BMP regulator 1)
- Cyrib (CYFIP related Rac1 interactor B)
- Dda1 (DET1 and DDB1 associated 1)
- Dnajc27 (DnaJ heat shock protein family (Hsp40) member C27)
- Dusp16 (dual specificity phosphatase 16)
- Eif1ax (eukaryotic translation initiation factor 1A, X-linked)
- Eif2s2 (eukaryotic translation initiation factor 2 subunit beta)
- Elk3 (ETS transcription factor ELK3)
- Elmod1 (ELMO domain containing 1)
- Fgf10 (fibroblast growth factor 10)
- Hnrnpul2 (heterogeneous nuclear ribonucleoprotein U-like 2)
- Hspa4l (heat shock protein family A (Hsp70) member 4 like)
- Ilf2 (interleukin enhancer binding factor 2)
- Jakmip2 (janus kinase and microtubule interacting protein 2)
- Jarid2 (jumonji and AT-rich interaction domain containing 2)
- KIAA0226L
- Kras (KRAS proto-oncogene, GTPase)
- Lratd2 (LRAT domain containing 2)
- Mei4 (meiotic double-stranded break formation protein 4)
- Meis2 (Meis homeobox 2)
- Msl2 (MSL complex subunit 2)
- Mta1 (metastasis associated 1)
- Nras (NRAS proto-oncogene, GTPase)
- Nup37 (nucleoporin 37)
- Pdpk1 (3-phosphoinositide dependent protein kinase-1)
- PP13439
- Ppp2r2c (protein phosphatase 2, regulatory subunit B, gamma)
- Qki (QKI, KH domain containing RNA binding)
- Rab15 (RAB15, member RAS oncogene family)
- Rnf11 (ring finger protein 11)
- Rtl3 (retrotransposon Gag like 3)
- Scgb2a1 (secretoglobin, family 2A, member 1)
- Sgip1 (SH3GL interacting endocytic adaptor 1)
- Slc25a46 (solute carrier family 25, member 46)
- Snap25 (synaptosome associated protein 25)
- Snrnp70 (small nuclear ribonucleoprotein U1 subunit 70)
- Snx12 (sorting nexin 12)
- Sp8 (Sp8 transcription factor)
- Tex261 (testis expressed 261)
- Tomm34 (translocase of outer mitochondrial membrane 34)
- Ttc9 (tetratricopeptide repeat domain 9)
- Tubb2a (tubulin, beta 2A class IIa)
- Wipi2 (WD repeat domain, phosphoinositide interacting 2)
- Zfp654 (zinc finger protein 654)
- Zfp706 (zinc finger protein 706)

Score weaker than -0.2, or not scored (229):
Ipo5, Lpgat1, Cpeb4, Frk, Arhgap5, Polr2m, Cacna1c, Mef2d, Egfr, Sox6, Atxn3, Stxbp4, Ncs1, Ythdf2, Nle1, Csnk1a1, Fgf13, Cenpo, Abi2, Nphp3, Ivns1abp, C3orf14, Slit1, Gprin3, Larp4b,
Ski, Rassf4, Xiap, Wdr89, Cmtm4, Sap30l, Mxi1, Vmp1, Sp3, Lzic, Zc3h12a, Dgkb, Zbtb10, Isca2, Nr3c2, Lef1, Igf2bp1, Btg2, Kntc1, Tmem185b, Vezf1, Bclaf1, Camk2d, Nipbl, Wdr7,
Acsl3, Cpne4, Tlr4, Ssr3, Zfand5, Abca9, Nckap1, Gan, Slc25a12, Ube2b, Ess2, Plxnc1, Kpna4, Ppp4r3a, Uhmk1, Vkorc1l1, Elavl2, Srsf7, Btbd3, Kif1c, Cplx1, Usp47, C11orf87, Anks1b, Cnot4,
Frrs1l, Ddi2, Urgcp, Fzd8, Pabir1, Aff4, Rprd1b, Nkx6-1, Zmat3, CXorf23, Hmg20a, Arb2a, Cxcl3, Klf8, Ireb2, Rora, Cs, Slc4a4, Qtman, Meis1, Psma5, Armc8, Ptprb, C17orf85, Nol7,
Tomm70, Sertad4, Npffr1, RP11-766F14.2, Bcor, Fbxl16, Arhgap26, Sik3, Prkd1, Mtor, Myo3b, Rasa1, Thrb, Ccnt2, Hmgb2, Rnf8, Lsm14b, Dcps, Strn3, Dr1, Prkaa2, Ttbk2, Tsc22d2, Cyp7b1, Bloc1s5,
Rragc, Plxna1, Rprd2, Lca5, Cnnm2, Gnaq, Fchsd2, Elk4, Sfmbt1, Runx1t1, Mfsd6, Nufip2, Caprin1, Ppt1, Tsen34, Tram2, Cnot6l, Gpbp1, Chd7, Flrt3, Ube2g1, Hnrnpa1, Pde4b, Trpc5, Eps8,
Zc3h12c, Hnrnpa0, Smarcd1, Fubp1, Enosf1, Pgm3, Nfib, Rrp15, Fstl4, Coro2a, Ube2o, Kif3c, Syt1, Pappa, Tbc1d13, Mllt6, Picalm, Pank2, Mprip, Sirpa, Kiaa0232, Tprg1, Agps, Nsun3, Clcn3,
Pkia, Sh3glb1, Tmem239, Il6st, ZNF398, Pdgfra, Rbm14, Dhdds, Pcm1, Sox4, Snap91, Endod1, Wasf2, Arfgef1, ZNF462, Spcs2, Chd2, Nrg2, Tent2, Atp6v1c1, Tulp4, Gse1, C11orf30, Xrn1, Vat1l,
Abca13, Nsun4, Mettl8, Atad2b, Lonrf3, Sh3bp4, Spry1, Naa60, Cul3, Piga, Kat6a, Srsf10, Dlx3, Arglu1, Wac, Akap1, Mmp16, Opa1, Polr3h, Hoxa13, Sub1, Mef2c, Neto1, Hsbp1, Lrrc4,
Hycc2, Srsf1, Med13, Slc18a2
